Organism: Aegilops tauschii
Source: MapMan bin assignment (PLAZA 5.0)

Genes assigned to this bin (1):
- AET6Gv20563000

MapMan bin: External stimuli response > pathogen > defense mechanisms > systemic acquired resistance (SAR) > regulatory protein (SNI1)
Identifier: 26.9.3.1.3
Parent bin: External stimuli response > pathogen > defense mechanisms > systemic acquired resistance (SAR)
